L-leucine biosynthesis in Bifidobacterium apri

Class: Amino-acid biosynthesis. Proteins placed by automatic annotation (unreviewed entries).

Sub-pathway: L-leucine from 3-methyl-2-oxobutanoate
Step 1 of 4: 2-isopropylmalate synthase (EC 2.3.3.13). Genes: leuA (DSM100238_1066, A0A6A2V883)
  3-methyl-2-oxobutanoate + acetyl-CoA + H2O = (2S)-2-isopropylmalate + CoA + H(+) [RHEA:21524]
Step 2 of 4: 3-isopropylmalate dehydratase (EC 4.2.1.33). Genes: leuD (DSM100238_0932, A0A6A2V947), leuC (DSM100238_0931, A0A6A2VFL5)
  (2R,3S)-3-isopropylmalate = (2S)-2-isopropylmalate [RHEA:32287]
Step 3 of 4: 3-isopropylmalate dehydrogenase (EC 1.1.1.85). Genes: leuB (DSM100238_1278, A0A6A2VU79)
  (2R,3S)-3-isopropylmalate + NAD(+) = 4-methyl-2-oxopentanoate + CO2 + NADH [RHEA:32271]
Step 4 of 4: branched-chain-amino-acid transaminase (EC 2.6.1.42). Genes: DSM100238_1499 (A0A6A2VWS3)
  L-valine + 2-oxoglutarate = 3-methyl-2-oxobutanoate + L-glutamate [RHEA:24813]
  L-leucine + 2-oxoglutarate = 4-methyl-2-oxopentanoate + L-glutamate [RHEA:18321]
  L-isoleucine + 2-oxoglutarate = (S)-3-methyl-2-oxopentanoate + L-glutamate [RHEA:24801]
